Organism: Marchantia polymorpha
Source: MapMan bin assignment (MapMan store resource 538)

Genes assigned to this bin (1):
- mapoly0001s0039

MapMan bin: Protein biosynthesis > ribosome biogenesis > large ribosomal subunit (LSU) > LSU processome > pre-60S ribosomal subunit nuclear export > NOC export complexes > component NOC1/SWA2
Identifier: 17.1.2.2.2.1.1
Parent bin: Protein biosynthesis > ribosome biogenesis > large ribosomal subunit (LSU) > LSU processome > pre-60S ribosomal subunit nuclear export > NOC export complexes
